Path2Models BMID000000141277: Synthesis and degradation of ketone bodies
Organism: Culex quinquefasciatus
4 reactions and 5 genes.
The model assigns no subsystems; reactions are grouped by the KEGG pathway of their KEGG reaction, so a group may be only a fragment of its pathway. Arrows are two-way because the pipeline did not curate directions.

1. succinyl-CoA:acetoacetate CoA-transferase (MNXR3946_i), EC 2.8.3.5
   acetoacetate + succinyl-CoA(5-) <=> acetoacetyl-CoA(4-) + succinate(2-)  (intracellular)
   Genes: CpipJ_CPIJ011934
   KEGG R00410

2. Acetyl-CoA:acetyl-CoA C-acetyltransferase (MNXR341_i), EC 2.3.1.16, 2.3.1.9
   CoA + acetoacetyl-CoA(4-) <=> 2 acetyl-CoA(4-)  (intracellular)
   Genes: CpipJ_CPIJ015227 or CpipJ_CPIJ019232
   KEGG R00238

3. acetyl-CoA:acetoacetyl-CoA C-acetyltransferase (thioester-hydrolysing, carboxymethyl-forming) (MNXR2982_i), EC 2.3.3.10, 4.1.3.5
   H(+) + CoA + (3S)-3-hydroxy-3-methylglutaryl-CoA(5-) <=> acetoacetyl-CoA(4-) + H2O + acetyl-CoA(4-)  (intracellular)
   Genes: CpipJ_CPIJ002065
   KEGG R01978

4. (S)-3-hydroxy-3-methylglutaryl-CoA acetoacetate-lyase (acetyl-CoA-forming) (MNXR2984_i), EC 4.1.3.4
   acetoacetate + acetyl-CoA(4-) <=> (3S)-3-hydroxy-3-methylglutaryl-CoA(5-)  (intracellular)
   Genes: CpipJ_CPIJ001976
   KEGG R01360

Genes: CpipJ_CPIJ015227, CpipJ_CPIJ019232, CpipJ_CPIJ002065, CpipJ_CPIJ001976, CpipJ_CPIJ011934